Vitamin B6 metabolism - Pantherophis guttatus (corn snake)
KEGG pathway pgut00750
Organism: Pantherophis guttatus (corn snake) (Eukaryotes > Animals > Reptiles > Squamata)
Derived from the reference map by orthology, which does not show that the pathway is active here.
Class: Metabolism > Metabolism of cofactors and vitamins

## Reactions
  2-Oxo-3-hydroxy-4-phosphobutanoate <=> O-Phospho-4-hydroxy-L-threonine. O-Phospho-4-hydroxy-L-threonine + 2-Oxoglutarate <=> 2-Oxo-3-hydroxy-4-phosphobutanoate + L-Glutamate (R05085, EC 2.6.1.52). Catalysed by phosphoserine aminotransferase: PSAT1 (117661415).
  Pyridoxine phosphate => Pyridoxal phosphate. Pyridoxine phosphate + Oxygen <=> Hydrogen peroxide + Pyridoxal phosphate (R00278, EC 1.4.3.5). Catalysed by pyridoxamine 5'-phosphate oxidase: PNPO (117664567).
  Pyridoxal => Pyridoxal phosphate. ATP + Pyridoxal <=> ADP + Pyridoxal phosphate (R00174, EC 2.7.1.35). Catalysed by pyridoxine kinase: PDXK (117669443).
  Pyridoxal phosphate => Pyridoxal. Pyridoxal phosphate + H2O <=> Pyridoxal + Orthophosphate (R00173, EC 3.1.3.74). Catalysed by pyridoxal phosphate phosphatase PHOSPHO2: PHOSPHO2 (117671225).
  Pyridoxal => 4-Pyridoxate. Pyridoxal + Oxygen + H2O <=> 4-Pyridoxate + Hydrogen peroxide (R01709, EC 1.2.3.1). Catalysed by aldehyde oxidase: AOX1 (117673209).
  Pyridoxine <=> Pyridoxal. Pyridoxine + Oxygen <=> Pyridoxal + Hydrogen peroxide (R01711, EC 1.4.3.5). Catalysed by pyridoxamine 5'-phosphate oxidase: PNPO.
  Pyridoxine => Pyridoxine phosphate. ATP + Pyridoxine <=> ADP + Pyridoxine phosphate (R01909, EC 2.7.1.35). Catalysed by pyridoxine kinase: PDXK.
  Pyridoxine phosphate => Pyridoxine. Pyridoxine + Orthophosphate <=> Pyridoxine phosphate + H2O (R01911, EC 3.1.3.74). Catalysed by pyridoxal phosphate phosphatase PHOSPHO2: PHOSPHO2.
  Pyridoxamine phosphate => Pyridoxal phosphate. Pyridoxamine phosphate + H2O + Oxygen <=> Pyridoxal phosphate + Ammonia + Hydrogen peroxide (R00277, EC 1.4.3.5). Catalysed by pyridoxamine 5'-phosphate oxidase: PNPO.
  Pyridoxamine <=> Pyridoxal. Pyridoxamine + H2O + Oxygen <=> Pyridoxal + Ammonia + Hydrogen peroxide (R01710, EC 1.4.3.5). Catalysed by pyridoxamine 5'-phosphate oxidase: PNPO.
  Pyridoxamine => Pyridoxamine phosphate. ATP + Pyridoxamine <=> ADP + Pyridoxamine phosphate (R02493, EC 2.7.1.35). Catalysed by pyridoxine kinase: PDXK.
  Pyridoxamine phosphate => Pyridoxamine. Pyridoxamine + Orthophosphate <=> Pyridoxamine phosphate + H2O (R02494, EC 3.1.3.74). Catalysed by pyridoxal phosphate phosphatase PHOSPHO2: PHOSPHO2.
